Organism: Homo sapiens
Modification: phosphorylation
Evidence: text mining, prediction, high-throughput screens or automatic expansion of pathway diagrams; not curated as such by hand; the effect may be indirect

Proteins and sites reported downstream:
RPS6KB1: Thr412 [REACH; PMID 25936802]

Upstream protein: RNF152
Protein name: E3 ubiquitin-protein ligase RNF152